7,8-dihydroneopterin triphosphate biosynthesis in Bacillus aquiflavi

Class: Cofactor biosynthesis. Proteins placed by automatic annotation (unreviewed entries).

Sub-pathway: 7,8-dihydroneopterin triphosphate from GTP
Step 1 of 1: GTP cyclohydrolase I (EC 3.5.4.16). Genes: folE (G4D64_02700, A0A6B3VQ66), folE2 (G4D64_16300, A0A6B3W6H2)
  GTP + H2O = 7,8-dihydroneopterin 3'-triphosphate + formate + H(+) [RHEA:17473]
